Organism: Brockia lithotrophica. Proteins placed by automatic annotation (unreviewed entries).

Sub-pathway: L-cysteine from L-serine
Step 1 of 2: serine O-acetyltransferase (EC 2.3.1.30). Genes: C7438_0994 (A0A660KXS9)
  L-serine + acetyl-CoA = O-acetyl-L-serine + CoA [RHEA:24560]
Step 2 of 2: cysteine synthase (EC 2.5.1.47). Genes: C7438_0791 (A0A660KVN7)
  O-acetyl-L-serine + hydrogen sulfide = L-cysteine + acetate [RHEA:14829]

Pathway: L-cysteine biosynthesis (amino-acid biosynthesis) in Brockia lithotrophica.
